A KEGG organism pathway
Organism: Fimbriimonas ginsengisoli (Prokaryotes > Bacteria > Armatimonadota > Fimbriimonas)
Genes are placed on KEGG's reference pathway by orthology. The organism may not use every step.

Reaction sequence 1:
1. Pyruvate + Thiamin diphosphate => 2-(alpha-Hydroxyethyl)thiamine diphosphate. Pyruvate + Thiamin diphosphate <=> 2-(alpha-Hydroxyethyl)thiamine diphosphate + CO2 (R00014, EC 1.2.4.1). Catalysed by pyruvate dehydrogenase E1 component subunit alpha: OP10G_3882; pyruvate dehydrogenase E1 component subunit beta: OP10G_3883.
2. 2-(alpha-Hydroxyethyl)thiamine diphosphate + Enzyme N6-(lipoyl)lysine <=> [Dihydrolipoyllysine-residue acetyltransferase] S-acetyldihydrolipoyllysine + Thiamin diphosphate (R03270, EC 1.2.4.1). Catalysed by pyruvate dehydrogenase E1 component subunit alpha: OP10G_3882; pyruvate dehydrogenase E1 component subunit beta: OP10G_3883.
3. [Dihydrolipoyllysine-residue acetyltransferase] S-acetyldihydrolipoyllysine => Acetyl-CoA + Enzyme N6-(dihydrolipoyl)lysine. Acetyl-CoA + Enzyme N6-(dihydrolipoyl)lysine <=> CoA + [Dihydrolipoyllysine-residue acetyltransferase] S-acetyldihydrolipoyllysine (R02569, EC 2.3.1.12). Catalysed by pyruvate dehydrogenase E2 component (dihydrolipoyllysine-residue acetyltransferase): OP10G_0461, OP10G_4115.
- Alternative to steps 1-3: Pyruvate => Acetyl-CoA. Pyruvate + CoA + NAD+ <=> Acetyl-CoA + CO2 + NADH + H+ (R00209, EC 1.2.1.104). Catalysed by pyruvate dehydrogenase E1 component subunit alpha: OP10G_3882; pyruvate dehydrogenase E1 component subunit beta: OP10G_3883; dihydrolipoyl dehydrogenase: OP10G_0848; pyruvate dehydrogenase E2 component (dihydrolipoyllysine-residue acetyltransferase): OP10G_0461, OP10G_4115.
4. Enzyme N6-(dihydrolipoyl)lysine <=> Enzyme N6-(lipoyl)lysine. Enzyme N6-(dihydrolipoyl)lysine + NAD+ <=> Enzyme N6-(lipoyl)lysine + NADH + H+ (R07618, EC 1.8.1.4). Catalysed by dihydrolipoyl dehydrogenase: OP10G_0848.

Reaction sequence 2:
1. Glycine + Lipoylprotein <=> [Protein]-S8-aminomethyldihydrolipoyllysine + CO2 (R03425, EC 1.4.4.2). Catalysed by glycine cleavage system P protein (glycine dehydrogenase) subunit 1: OP10G_4082; glycine cleavage system P protein (glycine dehydrogenase) subunit 2: OP10G_4081.
2. [Protein]-S8-aminomethyldihydrolipoyllysine + Tetrahydrofolate <=> Dihydrolipoylprotein + 5,10-Methylenetetrahydrofolate + Ammonia (R04125, EC 2.1.2.10). Catalysed by glycine cleavage system T protein (aminomethyltransferase): OP10G_0255.
3. Dihydrolipoylprotein <=> Lipoylprotein. Dihydrolipoylprotein + NAD+ <=> Lipoylprotein + NADH + H+ (R03815, EC 1.8.1.4). Catalysed by dihydrolipoyl dehydrogenase: OP10G_0848.
4. From the substrate of step 2: Glycine + Tetrahydrofolate => Ammonia + 5,10-Methylenetetrahydrofolate. Glycine + Tetrahydrofolate + NAD+ <=> 5,10-Methylenetetrahydrofolate + Ammonia + CO2 + NADH + H+ (R01221, EC 1.4.1.27). Catalysed by glycine cleavage system P protein (glycine dehydrogenase) subunit 1: OP10G_4082; glycine cleavage system P protein (glycine dehydrogenase) subunit 2: OP10G_4081; dihydrolipoyl dehydrogenase: OP10G_0848; glycine cleavage system T protein (aminomethyltransferase): OP10G_0255; glycine cleavage system H protein: OP10G_4083.

Reaction sequence 3 (genes listed for only part of it):
1. Octanoyl-[acp] => [Lipoyl-carrier protein E2]-N6-octanoyl-L-lysine. Reaction R12427. No gene is listed for this step.
2. [Lipoyl-carrier protein E2]-N6-octanoyl-L-lysine => Enzyme N6-(dihydrolipoyl)lysine. [Lipoyl-carrier protein E2]-N6-octanoyl-L-lysine + [Fe-S] cluster scaffold protein carrying a [4Fe-4S]2+ cluster + 2 S-Adenosyl-L-methionine + 2 Reduced [2Fe-2S] ferredoxin + 8 H+ <=> Enzyme N6-(dihydrolipoyl)lysine + [Fe-S] cluster scaffold protein + 2 Hydrogen sulfide + 4 Fe2+ + 2 L-Methionine + 2 5'-Deoxyadenosine + 2 Oxidized [2Fe-2S] ferredoxin (R12423, EC 2.8.1.8). Catalysed by lipoyl synthase: OP10G_1805.
3. From the substrate of step 1: Octanoyl-[acp] => [Glycine cleavage system H]-N6-octanoyl-L-lysine. Octanoyl-[acp] + Glycine cleavage system H <=> [Glycine cleavage system H]-N6-octanoyl-L-lysine + Acyl-carrier protein (R12428, EC 2.3.1.181). Catalysed by lipoyl(octanoyl) transferase: OP10G_4080.
4. [Glycine cleavage system H]-N6-octanoyl-L-lysine => Dihydrolipoylprotein. [Glycine cleavage system H]-N6-octanoyl-L-lysine + [Fe-S] cluster scaffold protein carrying a [4Fe-4S]2+ cluster + 2 S-Adenosyl-L-methionine + 2 Reduced [2Fe-2S] ferredoxin + 8 H+ <=> Dihydrolipoylprotein + [Fe-S] cluster scaffold protein + 2 Hydrogen sulfide + 4 Fe2+ + 2 L-Methionine + 2 5'-Deoxyadenosine + 2 Oxidized [2Fe-2S] ferredoxin (R12424, EC 2.8.1.8). Catalysed by lipoyl synthase: OP10G_1805.

Further reactions:
- Links Thiamin diphosphate + 3-Methyl-2-oxobutanoic acid and 2-Methyl-1-hydroxypropyl-ThPP. 3-Methyl-2-oxobutanoic acid + Thiamin diphosphate <=> 2-Methyl-1-hydroxypropyl-ThPP + CO2 (R07599, EC 1.2.4.4). Catalysed by 2-oxoisovalerate dehydrogenase E1 component: OP10G_0013.
- Links 2-Methyl-1-hydroxypropyl-ThPP + Enzyme N6-(lipoyl)lysine and Thiamin diphosphate + [Dihydrolipoyllysine-residue (2-methylpropanoyl)transferase] S-(2-methylpropanoyl)dihydrolipoyllysine. 2-Methyl-1-hydroxypropyl-ThPP + Enzyme N6-(lipoyl)lysine <=> [Dihydrolipoyllysine-residue (2-methylpropanoyl)transferase] S-(2-methylpropanoyl)dihydrolipoyllysine + Thiamin diphosphate (R07600, EC 1.2.4.4). Catalysed by 2-oxoisovalerate dehydrogenase E1 component: OP10G_0013.
- Links Thiamin diphosphate + 4-Methyl-2-oxopentanoate and 3-Methyl-1-hydroxybutyl-ThPP. 4-Methyl-2-oxopentanoate + Thiamin diphosphate <=> 3-Methyl-1-hydroxybutyl-ThPP + CO2 (R07601, EC 1.2.4.4). Catalysed by 2-oxoisovalerate dehydrogenase E1 component: OP10G_0013.
- Links 3-Methyl-1-hydroxybutyl-ThPP + Enzyme N6-(lipoyl)lysine and Thiamin diphosphate + [Dihydrolipoyllysine-residue (2-methylpropanoyl)transferase] S-(3-methylbutanoyl)dihydrolipoyllysine. 3-Methyl-1-hydroxybutyl-ThPP + Enzyme N6-(lipoyl)lysine <=> [Dihydrolipoyllysine-residue (2-methylpropanoyl)transferase] S-(3-methylbutanoyl)dihydrolipoyllysine + Thiamin diphosphate (R07602, EC 1.2.4.4). Catalysed by 2-oxoisovalerate dehydrogenase E1 component: OP10G_0013.
- Links Thiamin diphosphate + (S)-3-Methyl-2-oxopentanoic acid and 2-Methyl-1-hydroxybutyl-ThPP. (S)-3-Methyl-2-oxopentanoic acid + Thiamin diphosphate <=> 2-Methyl-1-hydroxybutyl-ThPP + CO2 (R07603, EC 1.2.4.4). Catalysed by 2-oxoisovalerate dehydrogenase E1 component: OP10G_0013.
- Links 2-Methyl-1-hydroxybutyl-ThPP + Enzyme N6-(lipoyl)lysine and Thiamin diphosphate + [Dihydrolipoyllysine-residue (2-methylpropanoyl)transferase] S-(2-methylbutanoyl)dihydrolipoyllysine. 2-Methyl-1-hydroxybutyl-ThPP + Enzyme N6-(lipoyl)lysine <=> [Dihydrolipoyllysine-residue (2-methylpropanoyl)transferase] S-(2-methylbutanoyl)dihydrolipoyllysine + Thiamin diphosphate (R07604, EC 1.2.4.4). Catalysed by 2-oxoisovalerate dehydrogenase E1 component: OP10G_0013.

This pathway is Lipoic acid metabolism - Fimbriimonas ginsengisoli.
KEGG pathway fgi00785
Class: Metabolism > Metabolism of cofactors and vitamins

Modules complete in this genome:
- Glycine cleavage system (M00621)
- Pyruvate oxidation, pyruvate => acetyl-CoA (M00307)
